Pathway: DNA replication - Rahnella victoriana
KEGG pathway rvc03030
Organism: Rahnella victoriana (Prokaryotes > Bacteria > Enterobacteria > Rahnella)
The steps and any description are KEGG's general ones. This genome's genes are matched to them by orthology.
Class: Genetic Information Processing > Replication and repair

Genes:
  J9880_00235: DNA polymerase III subunit theta [K02345; EC 2.7.7.7]
  J9880_13700: DNA polymerase III subunit theta [K02345; EC 2.7.7.7]
  dnaQ (J9880_12275): DNA polymerase III subunit epsilon [K02342; EC 2.7.7.7]
  dnaE (J9880_12020): DNA polymerase III subunit alpha [K02337; EC 2.7.7.7]
  dnaX (J9880_02310): DNA polymerase III subunit gamma/tau [K02343; EC 2.7.7.7]
  holB (J9880_00570): DNA polymerase III subunit delta' [K02341; EC 2.7.7.7]
  holA (J9880_01730): DNA polymerase III subunit delta [K02340; EC 2.7.7.7]
  J9880_04665: DNA polymerase III subunit psi [K02344; EC 2.7.7.7]
  J9880_04925: DNA polymerase III subunit chi [K02339; EC 2.7.7.7]
  dnaN (J9880_07785): DNA polymerase III subunit beta [K02338; EC 2.7.7.7]
  dnaB (J9880_05895): replicative DNA helicase [K02314; EC 5.6.2.3]
  dnaG (J9880_10615): DNA primase [K02316; EC 2.7.7.101]
  J9880_05775: single-stranded DNA-binding protein [K03111]
  ssb (J9880_24785): single-stranded DNA-binding protein [K03111]
  rnhA (J9880_12260): ribonuclease HI [K03469; EC 3.1.26.4]
  rnhB (J9880_12015): ribonuclease HII [K03470; EC 3.1.26.4]
  polA (J9880_07505): DNA polymerase I [K02335; EC 2.7.7.7]
  ligB (J9880_07400): NAD-dependent DNA ligase LigB [K01972; EC 6.5.1.2]
  ligA (J9880_13360): NAD-dependent DNA ligase LigA [K01972; EC 6.5.1.2]
